One subsystem of EMBL GEMs Mycoplasma buteonis ATCC 51371, a genome-scale metabolic model of Mycoplasma buteonis ATCC 51371: 24 reactions and 2 genes.
The model file names no subsystems; reactions are grouped by the subsystem or pathway that their identifiers have in BiGG, VMH, KEGG or MetaCyc, so a group may be only a fragment of its pathway.

1. Acetaldehyde reversible transport
   Acetaldehyde [extracellular space] ⇌ Acetaldehyde [cytosol]
   Genes: none (spontaneous)

2. Benzoate transport (diffusion)
   Benzoate [extracellular space] ⇌ Benzoate [cytosol]
   Genes: none (spontaneous)

3. CO2 transporter via diffusion
   CO2 [extracellular space] ⇌ CO2 [cytosol]
   Genes: none (spontaneous)

4. Cytidine transport in via sodium symport
   Cytidine [extracellular space] + Sodium [extracellular space] → Cytidine [cytosol] + Sodium [cytosol]

5. Deoxyinosine transport in via proton symport
   Deoxyinosine [extracellular space] + H+ [extracellular space] → Deoxyinosine [cytosol] + H+ [cytosol]

6. D lactate transport via proton symport
   H+ [extracellular space] + D-Lactate [extracellular space] ⇌ H+ [cytosol] + D-Lactate [cytosol]

7. Formate transport via diffusion
   Formate [extracellular space] ⇌ Formate [cytosol]

8. Glycerol transport via channel
   Glycerol [cytosol] ⇌ Glycerol [extracellular space]

9. Guanosine transport in via proton symport
   Guanosine [extracellular space] + H+ [extracellular space] → Guanosine [cytosol] + H+ [cytosol]

10. H2O transport via diffusion
   H2O [extracellular space] ⇌ H2O [cytosol]
   Genes: none (spontaneous)

11. H2St
   Hydrogen sulfide [extracellular space] ⇌ Hydrogen sulfide [cytosol]
   Genes: none (spontaneous)

12. Hypoxanthine transport
   Hypoxanthine [extracellular space] ⇌ Hypoxanthine [cytosol]

13. Potassium reversible transport  via proton symport
   H+ [extracellular space] + Potassium [extracellular space] → H+ [cytosol] + Potassium [cytosol]
   Genes: WP_036452905.1 or (WP_036452905.1 and WP_036452972.1)

14. L lysine reversible transport via proton symport
   H+ [extracellular space] + L-Lysine [extracellular space] → H+ [cytosol] + L-Lysine [cytosol]

15. Maltotetraose transport via ABC system, EC 3.6.3
   ATP [cytosol] + H2O [cytosol] + Maltotetraose [extracellular space] → ADP [cytosol] + H+ [cytosol] + Maltotetraose [cytosol] + Phosphate [cytosol]

16. Nicotinic acid transport
   Nicotinate [extracellular space] → Nicotinate [cytosol]

17. Nicotinamide acid uptake
   Nicotinamide [extracellular space] → Nicotinamide [cytosol]

18. Ammonia reversible transport
   Ammonium [extracellular space] ⇌ Ammonium [cytosol]
   Genes: none (spontaneous)

19. NMN permease
   NMN [extracellular space] → NMN [cytosol]

20. O2 transport  diffusion
   O2 [extracellular space] ⇌ O2 [cytosol]
   Genes: none (spontaneous)

21. Phosphate reversible transport via symport
   H+ [extracellular space] + Phosphate [extracellular space] ⇌ H+ [cytosol] + Phosphate [cytosol]

22. Pyruvate transport in via proton symport
   H+ [extracellular space] + Pyruvate [extracellular space] ⇌ H+ [cytosol] + Pyruvate [cytosol]

23. Thymidine transport in via sodium symport
   Sodium [extracellular space] + Thymidine [extracellular space] → Sodium [cytosol] + Thymidine [cytosol]

24. Thiamine transport in via proton symport
   H+ [extracellular space] + Thiamin [extracellular space] → H+ [cytosol] + Thiamin [cytosol]

Genes: WP_036452905.1, WP_036452972.1

Subsystem: Transport, extracellular